A KEGG organism pathway
Organism: Kibdelosporangium phytohabitans (Prokaryotes > Bacteria > Actinomycetota > Kibdelosporangium)
Projected from a reference pathway through KEGG orthologs, so not all of it need apply to this organism.

Reaction sequence 1
1. Phosphoenolpyruvate + D-Erythrose 4-phosphate => 2-Dehydro-3-deoxy-D-arabino-heptonate 7-phosphate. Phosphoenolpyruvate + D-Erythrose 4-phosphate + H2O <=> 2-Dehydro-3-deoxy-D-arabino-heptonate 7-phosphate + Orthophosphate (R01826, EC 2.5.1.54). Catalysed by 3-deoxy-7-phosphoheptulonate synthase: AOZ06_13750, AOZ06_18870, AOZ06_21675, AOZ06_22480, AOZ06_25075.
2. 2-Dehydro-3-deoxy-D-arabino-heptonate 7-phosphate => 3-Dehydroquinate. 2-Dehydro-3-deoxy-D-arabino-heptonate 7-phosphate <=> 3-Dehydroquinate + Orthophosphate (R03083, EC 4.2.3.4). Catalysed by 3-dehydroquinate synthase: AOZ06_36765.
3. 3-Dehydroquinate <=> 3-Dehydroshikimate. 3-Dehydroquinate <=> 3-Dehydroshikimate + H2O (R03084, EC 4.2.1.10). Catalysed by 3-dehydroquinate dehydratase II: AOZ06_36760; 3-dehydroquinate dehydratase / shikimate dehydrogenase: AOZ06_42240.
4. 3-Dehydroshikimate <=> Shikimate. Shikimate + NADP+ <=> 3-Dehydroshikimate + NADPH + H+ (R02413, EC 1.1.1.25). Catalysed by 3-dehydroquinate dehydratase / shikimate dehydrogenase: AOZ06_42240.
5. Shikimate => Shikimate 3-phosphate. ATP + Shikimate <=> ADP + Shikimate 3-phosphate (R02412, EC 2.7.1.71). Catalysed by shikimate kinase: AOZ06_36770.
6. Shikimate 3-phosphate <=> 5-O-(1-Carboxyvinyl)-3-phosphoshikimate. Phosphoenolpyruvate + Shikimate 3-phosphate <=> Orthophosphate + 5-O-(1-Carboxyvinyl)-3-phosphoshikimate (R03460, EC 2.5.1.19). Catalysed by 3-phosphoshikimate 1-carboxyvinyltransferase: AOZ06_47970.
7. 5-O-(1-Carboxyvinyl)-3-phosphoshikimate => Chorismate. 5-O-(1-Carboxyvinyl)-3-phosphoshikimate <=> Chorismate + Orthophosphate (R01714, EC 4.2.3.5). Catalysed by chorismate synthase: AOZ06_36775.

Reaction sequence 2
1. Chorismate => Anthranilate. Chorismate + Ammonia <=> Anthranilate + Pyruvate + H2O (R00985, EC 4.1.3.27). Catalysed by anthranilate synthase component I: AOZ06_21705, AOZ06_43355; anthranilate synthase component II: AOZ06_21700. Alternatively: Chorismate + L-Glutamine <=> Anthranilate + Pyruvate + L-Glutamate (R00986, EC 4.1.3.27). Catalysed by anthranilate synthase component I: AOZ06_21705, AOZ06_43355; anthranilate synthase component II: AOZ06_21700.
2. Anthranilate <=> N-(5-Phospho-D-ribosyl)anthranilate. N-(5-Phospho-D-ribosyl)anthranilate + Diphosphate <=> Anthranilate + 5-Phospho-alpha-D-ribose 1-diphosphate (R01073, EC 2.4.2.18). Catalysed by anthranilate phosphoribosyltransferase: AOZ06_13480, AOZ06_21695, AOZ06_42075.
3. N-(5-Phospho-D-ribosyl)anthranilate <=> 1-(2-Carboxyphenylamino)-1-deoxy-D-ribulose 5-phosphate (R03509, EC 5.3.1.24). Catalysed by phosphoribosylanthranilate isomerase: AOZ06_30945, AOZ06_42055; phosphoribosyl isomerase A: AOZ06_43415.
4. 1-(2-Carboxyphenylamino)-1-deoxy-D-ribulose 5-phosphate <=> Indoleglycerol phosphate. 1-(2-Carboxyphenylamino)-1-deoxy-D-ribulose 5-phosphate <=> Indoleglycerol phosphate + CO2 + H2O (R03508, EC 4.1.1.48). Catalysed by indole-3-glycerol phosphate synthase: AOZ06_21690, AOZ06_22085, AOZ06_42050, AOZ06_43345.
5. Indoleglycerol phosphate <=> L-Tryptophan. L-Serine + Indoleglycerol phosphate <=> L-Tryptophan + D-Glyceraldehyde 3-phosphate + H2O (R02722, EC 4.2.1.20). Catalysed by tryptophan synthase alpha chain: AOZ06_21680, AOZ06_22115, AOZ06_42070, AOZ06_43335; tryptophan synthase beta chain: AOZ06_21685, AOZ06_43340; tryptophan synthase beta chain: AOZ06_21745, AOZ06_22095.

Reaction sequence 3
1. Chorismate <=> Prephenate (R01715, EC 5.4.99.5). Catalysed by chorismate mutase: AOZ06_34165, AOZ06_49145.
2. Prephenate => Phenylpyruvate. Prephenate <=> Phenylpyruvate + H2O + CO2 (R01373, EC 4.2.1.51). Catalysed by prephenate dehydratase: AOZ06_00775.
3. Phenylpyruvate <=> L-Phenylalanine. L-Phenylalanine + 2-Oxoglutarate <=> Phenylpyruvate + L-Glutamate (R00694, EC 2.6.1.1, 2.6.1.9). Catalysed by aspartate aminotransferase: AOZ06_20945, AOZ06_50065; histidinol-phosphate aminotransferase: AOZ06_01115, AOZ06_07365, AOZ06_39930, AOZ06_43445.

Reaction sequence 4
1. Chorismate <=> Prephenate. Reaction R01715 (AOZ06_34165, AOZ06_49145), as in step 1 of reaction sequence 3.
2. Prephenate <=> 3-(4-Hydroxyphenyl)pyruvate. Prephenate + NAD+ <=> 3-(4-Hydroxyphenyl)pyruvate + CO2 + NADH + H+ (R01728, EC 1.3.1.12). Catalysed by prephenate dehydrogenase: AOZ06_01245.
3. 3-(4-Hydroxyphenyl)pyruvate <=> L-Tyrosine. L-Tyrosine + 2-Oxoglutarate <=> 3-(4-Hydroxyphenyl)pyruvate + L-Glutamate (R00734, EC 2.6.1.1, 2.6.1.9). Catalysed by aspartate aminotransferase: AOZ06_20945, AOZ06_50065; histidinol-phosphate aminotransferase: AOZ06_01115, AOZ06_07365, AOZ06_39930, AOZ06_43445.

Further reactions
- L-Arogenate => L-Phenylalanine. L-Arogenate <=> L-Phenylalanine + H2O + CO2 (R00691, EC 4.2.1.51). Catalysed by prephenate dehydratase: AOZ06_00775.
- Indoleglycerol phosphate <=> Indole. Indoleglycerol phosphate <=> Indole + D-Glyceraldehyde 3-phosphate (R02340, EC 4.2.1.20). Catalysed by tryptophan synthase alpha chain: AOZ06_21680, AOZ06_22115, AOZ06_42070, AOZ06_43335; tryptophan synthase beta chain: AOZ06_21685, AOZ06_43340; tryptophan synthase beta chain: AOZ06_21745, AOZ06_22095.
- Indole => L-Tryptophan. L-Serine + Indole <=> L-Tryptophan + H2O (R00674, EC 4.2.1.20). Catalysed by tryptophan synthase alpha chain: AOZ06_21680, AOZ06_22115, AOZ06_42070, AOZ06_43335; tryptophan synthase beta chain: AOZ06_21685, AOZ06_43340; tryptophan synthase beta chain: AOZ06_21745, AOZ06_22095.

Compounds on the reference map, across all species
Phosphoenolpyruvate; L-Tryptophan; L-Phenylalanine; L-Tyrosine; Anthranilate; 5-Phospho-alpha-D-ribose 1-diphosphate; Phenylpyruvate; 3,4-Dihydroxybenzoate; Chorismate; Prephenate; D-Erythrose 4-phosphate; Quinate; D-Fructose 1,6-bisphosphate; L-Aspartate 4-semialdehyde; Indole; Shikimate; 3-Hydroxybenzoate; L-Arogenate; 3-Dehydroquinate; D-Fructose 1-phosphate; 3-(4-Hydroxyphenyl)pyruvate; 5-O-(1-Carboxyvinyl)-3-phosphoshikimate; 1-(2-Carboxyphenylamino)-1-deoxy-D-ribulose 5-phosphate; 3-Dehydroshikimate; Shikimate 3-phosphate; Indoleglycerol phosphate; N-(5-Phospho-D-ribosyl)anthranilate; 2-Dehydro-3-deoxy-D-arabino-heptonate 7-phosphate; 6-Deoxy-5-ketofructose 1-phosphate; 2-Amino-3,7-dideoxy-D-threo-hept-6-ulosonic acid; L-Homophenylalanine; 2-Oxo-4-phenylbutyric acid; 2-Benzylmalic acid; 3-Benzylmalic acid; (4R,5R)-4,5-Dihydroxycyclohexa-1(6),2-diene-1-carboxylate

The pathway described above: Phenylalanine, tyrosine and tryptophan biosynthesis - Kibdelosporangium phytohabitans
KEGG pathway kphy00400
Class: Metabolism > Amino acid metabolism

Modules complete in this genome
- Shikimate pathway, phosphoenolpyruvate + erythrose-4P => chorismate (M00022)
- Tryptophan biosynthesis, chorismate => tryptophan (M00023)

Related pathways
- Glycolysis / Gluconeogenesis; Pentose phosphate pathway; Ubiquinone and other terpenoid-quinone biosynthesis; Tyrosine metabolism; Phenylalanine metabolism; Benzoate degradation; Tryptophan metabolism; Carbon fixation by Calvin cycle; Folate biosynthesis; Biosynthesis of siderophore group nonribosomal peptides; Biosynthesis of enediyne antibiotics
